Nitrate reduction (assimilation) in Metapseudomonas lalkuanensis

Class: Nitrogen metabolism. Proteins placed by automatic annotation (unreviewed entries).

Other members. Genes: nirB (FXN65_07955, A0A5J6QHH0)
